Organism: Caloramator australicus RC3. Proteins placed by automatic annotation (unreviewed entries).

Sub-pathway: ppGpp from GTP
Step 1 of 2: GTP diphosphokinase (EC 2.7.6.5). Genes: CAAU_2599 (I7KAB9)
  GTP + ATP = guanosine 3'-diphosphate 5'-triphosphate + AMP [RHEA:22088]

Not placed at a step:
Other members. Genes: CAAU_1951 (I7K8Y5)

Pathway: ppGpp biosynthesis (purine metabolism) in Caloramator australicus RC3.
